Caprolactam degradation in Cycloclasticus sp. (strain P1)
Subsystem of Path2Models BMID000000142644, a genome-scale metabolic model of Cycloclasticus sp. (strain P1). It holds 2 reactions and 3 genes.
The model assigns no subsystems; reactions are grouped by the KEGG pathway of their KEGG reaction, so a group may be only a fragment of its pathway. Arrows are two-way because the pipeline did not curate directions.

1. (3S)-3-hydroxyacyl-CoA hydro-lyase (MNXR60329_i), EC 4.2.1.17
   H2O + 2,3-didehydroadipoyl-CoA ⇌ 3-hydroxyadipyl-CoA  (intracellular)
   Genes: Q91_1203

2. cyclohexanol:NAD+ oxidoreductase (MNXR6902_i), EC 1.1.1.1, 1.1.1.163, 1.1.1.243, 1.1.1.245, 1.1.1.90
   H(+) + NADH(2-) + cyclohexanone ⇌ cyclohexanol + NAD(+)  (intracellular)
   Genes: Q91_1897 or Q91_1901